EMBL GEMs Flavobacterium antarcticum DSM 19726: Valine, leucine, and isoleucine metabolism
Organism: Flavobacterium antarcticum DSM 19726
10 reactions and 6 genes.
The model file names no subsystems; reactions are grouped by the subsystem or pathway that their identifiers have in BiGG, VMH, KEGG or MetaCyc, so a group may be only a fragment of its pathway.

- H2O + (S)-3-Hydroxyisobutyryl-CoA → CoA + H+ + 3-Hydroxy-2-methylpropanoate in the cytosol. 3-hydroxyisobutyryl-CoA hydrolase (EC 3.1.2.4), no gene assigned.
- O2 + 2 Isobutyryl-CoA → 2 H2O + 2 2-Methylprop-2-enoyl-CoA in the cytosol. Acyl CoA dehydrogenase  isobutyryl CoA (EC 1.3.99.2), encoded by WP_022826856.1 or WP_022826973.1.
- 2-Oxoglutarate + L-Isoleucine ⇌ (S)-3-Methyl-2-oxopentanoate + L-Glutamate in the cytosol. Isoleucine transaminase (EC 2.6.1.42), encoded by WP_022828549.1 or WP_022829189.1.
- 2-Oxoglutarate + L-Leucine ⇌ 4-Methyl-2-oxopentanoate + L-Glutamate in the cytosol. Leucine transaminase (EC 2.6.1.67), encoded by WP_022828549.1 or WP_022829189.1.
- H2O + L-Leucine + NAD+ ⇌ 4-Methyl-2-oxopentanoate + H+ + NADH + Ammonium in the cytosol. L leucine dehydrogenase (EC 1.4.1.9), encoded by WP_022827019.1.
- 2-Oxoglutarate + L-Valine ⇌ 3-Methyl-2-oxobutanoate + L-Glutamate in the cytosol. Valine transaminase (EC 2.6.1.6), encoded by WP_022828549.1 or WP_022829189.1.
- H2O + NAD+ + L-Valine ⇌ 3-Methyl-2-oxobutanoate + H+ + NADH + Ammonium in the cytosol. Valine dehydrogenase (EC 1.4.1.23, 1.4.1.9), encoded by WP_022827019.1.
- L-Threonine → 2-Oxobutanoate + Ammonium in the cytosol. L-threonine deaminase (EC 4.3.1.19), encoded by WP_022828689.1.
- 2-Oxobutanoate + H+ + Pyruvate → (S)-2-Aceto-2-hydroxybutanoate + CO2 in the cytosol. 2-aceto-2-hydroxybutanoate synthase (EC 2.2.1.6), no gene assigned.
- (S)-2-Aceto-2-hydroxybutanoate + H+ + NADPH ⇌ (R)-2,3-Dihydroxy-3-methylpentanoate + NADP+ in the cytosol. Ketol-acid reductoisomerase (2-Acetolactate) (EC 1.1.1.86), no gene assigned.